Protoheme biosynthesis in Micromonospora coxensis

Class: Porphyrin-containing compound metabolism. Proteins placed by automatic annotation (unreviewed entries).

Member: coproporphyrinogen III oxidase (coproporphyrin-forming) (EC 1.3.3.15). Genes: GA0070614_4852 (A0A1C5JLW9)
  coproporphyrinogen III + 3 O2 = coproporphyrin III + 3 H2O2 [RHEA:43436]
Member: coproporphyrin ferrochelatase (EC 4.99.1.9). Genes: cpfC (GA0070614_1274, A0A1C5HG31)
  Fe-coproporphyrin III + 2 H(+) = coproporphyrin III + Fe(2+) [RHEA:49572]
